# Cyanoamino acid metabolism - Pasteurella dagmatis
KEGG pathway pdag00460
Organism: Pasteurella dagmatis (Prokaryotes > Bacteria > other Gammaproteobacteria > Pasteurella)
The steps and any description are KEGG's general ones. This genome's genes are matched to them by orthology.
Class: Metabolism > Metabolism of other amino acids

Reactions:
  L-Aspartate => L-Asparagine. ATP + L-Aspartate + Ammonia <=> AMP + Diphosphate + L-Asparagine (R00483, EC 6.3.1.1). Catalysed by aspartate--ammonia ligase: asnA (4362423_01717).
  L-Asparagine => L-Aspartate. L-Asparagine + H2O <=> L-Aspartate + Ammonia (R00485, EC 3.5.1.1). Catalysed by L-asparaginase: ansB (4362423_01946).
  Glycine <=> L-Serine. 5,10-Methylenetetrahydrofolate + Glycine + H2O <=> Tetrahydrofolate + L-Serine (R00945, EC 2.1.2.1). Catalysed by glycine hydroxymethyltransferase: glyA (4362423_00430).
